L-arabinose degradation via L-ribulose in Longimonas halophila

Class: Carbohydrate degradation. Proteins placed by automatic annotation (unreviewed entries).

Sub-pathway: D-xylulose 5-phosphate from L-arabinose (bacterial route)
Step 2 of 3: ribulokinase (EC 2.7.1.16). Genes: CRI93_02875 (A0A2H3P7T9)
  L-ribulose + ATP = L-ribulose 5-phosphate + ADP + H(+) [RHEA:22072]
